A KEGG organism pathway
Organism: Sinirhodobacter sp. HNIBRBA609 (Prokaryotes > Bacteria > Alphaproteobacteria > Paenirhodobacter)
Derived from the reference map by orthology, which does not show that the pathway is active here.

Genes:
* O5O51_05800: 5-formyltetrahydrofolate cyclo-ligase [K01934; EC 6.3.3.2]
* O5O51_10350: 5-formyltetrahydrofolate cyclo-ligase [K01934; EC 6.3.3.2]
* O5O51_12370: serine hydroxymethyltransferase [K00600; EC 2.1.2.1]
* bmt (O5O51_04750): betaine--homocysteine S-methyltransferase [K00548; EC 2.1.1.13]
* O5O51_08505: methyltetrahydrofolate cobalamin methyltransferase [K00548; EC 2.1.1.13]

Name of this pathway: Folate transport and metabolism - Sinirhodobacter sp. HNIBRBA609
KEGG pathway sinr04981
Class: Organismal Systems > Digestive system
